UMP biosynthesis via salvage pathway in Nocardia brasiliensis ATCC 700358

Class: Pyrimidine metabolism. Proteins placed by automatic annotation (unreviewed entries).

Sub-pathway: UMP from uracil
Step 1 of 1: uracil phosphoribosyltransferase (EC 2.4.2.9). Genes: upp (O3I_005450, K0EI63)
  UMP + diphosphate = 5-phospho-alpha-D-ribose 1-diphosphate + uracil [RHEA:13017]
